MapMan bin: Protein homeostasis > protein quality control > Hsp90 chaperone system
Species: Allium sativum
Database: MapMan bin assignment (PLAZA 5.0)
Identifier: 19.1.6
Parent bin: Protein homeostasis > protein quality control
Child terms with annotated genes: Protein homeostasis > protein quality control > Hsp90 chaperone system > chaperone (Hsp90) (19); Protein homeostasis > protein quality control > Hsp90 chaperone system > Hsp90-co-chaperone (P23) (5); Protein homeostasis > protein quality control > Hsp90 chaperone system > Hsp90-co-chaperone (SGT1) (2)

Protein homeostasis > protein quality control > Hsp90 chaperone system > chaperone (Hsp90) (19):
- Asa8G02673
- Asa0G03552
- Asa2G02339
- Asa8G02670
- Asa7G02917
- Asa4G06377
- Asa8G01673
- Asa0G02381
- Asa6G00396
- Asa4G03335
- Asa2G01415
- Asa5G00437
- Asa7G06869
- Asa0G02422
- Asa5G03685
- Asa4G04971
- Asa8G02668
- Asa8G02672
- Asa1G00096

Protein homeostasis > protein quality control > Hsp90 chaperone system > Hsp90-co-chaperone (P23) (5):
Asa7G02685, Asa4G06010, Asa8G04124, Asa7G02489, Asa4G01463

Protein homeostasis > protein quality control > Hsp90 chaperone system > Hsp90-co-chaperone (SGT1) (2):
- Asa0G05781
- Asa8G06002
